N(7)-methylguanine-tRNA biosynthesis in Flavobacterium caseinilyticum

Class: tRNA modification. Proteins placed by automatic annotation (unreviewed entries).

Member: tRNA (guanine(46)-N(7))-methyltransferase (EC 2.1.1.33). Genes: trmB (E0F89_09420, A0A4R5AWS2)
  guanosine(46) in tRNA + S-adenosyl-L-methionine = N(7)-methylguanosine(46) in tRNA + S-adenosyl-L-homocysteine [RHEA:42708]
